Organism: Vineibacter terrae. Proteins placed by automatic annotation (unreviewed entries).

Sub-pathway: glycine from L-serine
Step 1 of 1: glycine hydroxymethyltransferase (EC 2.1.2.1). Genes: glyA (FHP25_37725, A0A5C8P7V9), glyA (FHP25_11445, A0A5C8PPC3)
  (6R)-5,10-methylene-5,6,7,8-tetrahydrofolate + glycine + H2O = (6S)-5,6,7,8-tetrahydrofolate + L-serine [RHEA:15481]

Pathway: glycine biosynthesis (amino-acid biosynthesis) in Vineibacter terrae.
